Path2Models BMID000000140910: Fatty acid degradation
Organism: Physcomitrella patens subsp. patens
31 reactions and 39 genes.
The model assigns no subsystems; reactions are grouped by the KEGG pathway of their KEGG reaction, so a group may be only a fragment of its pathway. Arrows are two-way because the pipeline did not curate directions.

reaction | equation | compartment | EC | gene rule | PMID
(S)-Hydroxydecanoyl-CoA hydro-lyase | H2O + trans-dec-2-enoyl-CoA ⇌ (S)-3-hydroxydecanoyl-CoA | intracellular | 4.2.1.17, 4.2.1.74 | PHYPADRAFT_143267 or PHYPADRAFT_129343 | -
(S)-hydroxydecanoyl-CoA:NAD+ oxidoreductase | H(+) + NADH(2-) + 3-oxodecanoyl-CoA ⇌ (S)-3-hydroxydecanoyl-CoA + NAD(+) | intracellular | 1.1.1.211, 1.1.1.35 | PHYPADRAFT_129343 | -
(S)-3-Hydroxybutanoyl-CoA:NAD+ oxidoreductase | H(+) + NADH(2-) + acetoacetyl-CoA(4-) ⇌ (S)-3-hydroxybutanoyl-CoA(4-) + NAD(+) | intracellular | 1.1.1.157, 1.1.1.211, 1.1.1.35 | PHYPADRAFT_129343 or PHYPADRAFT_114928 | -
(S)-3-Hydroxybutanoyl-CoA hydro-lyase | H2O + crotonoyl-CoA(4-) ⇌ (S)-3-hydroxybutanoyl-CoA(4-) | intracellular | 4.2.1.-, 4.2.1.116, 4.2.1.17, 4.2.1.55 | PHYPADRAFT_129343 or PHYPADRAFT_143267 | -
(S)-hydroxyhexanoyl-CoA:NAD+ oxidoreductase | H(+) + NADH(2-) + 3-oxohexanoyl-CoA ⇌ (S)-3-hydroxyhexanoyl-CoA + NAD(+) | intracellular | 1.1.1.211, 1.1.1.35 | PHYPADRAFT_129343 | -
(S)-Hydroxyhexanoyl-CoA hydro-lyase | H2O + trans-hex-2-enoyl-CoA ⇌ (S)-3-hydroxyhexanoyl-CoA | intracellular | 4.2.1.-, 4.2.1.17, 4.2.1.74 | PHYPADRAFT_143267 or PHYPADRAFT_129343 | -
(S)-hydroxyoctanoyl-CoA:NAD+ oxidoreductase | H(+) + NADH(2-) + 3-oxooctanoyl-CoA ⇌ (S)-3-hydroxyoctanoyl-CoA + NAD(+) | intracellular | 1.1.1.211, 1.1.1.35 | PHYPADRAFT_129343 | -
(S)-Hydroxyoctanoyl-CoA hydro-lyase | H2O + trans-oct-2-enoyl-CoA ⇌ (S)-3-hydroxyoctanoyl-CoA | intracellular | 4.2.1.17, 4.2.1.74 | PHYPADRAFT_143267 or PHYPADRAFT_129343 | -
(S)-3-hydroxydodecanoyl-CoA:NAD+ oxidoreductase | H(+) + NADH(2-) + 3-oxolauroyl-CoA ⇌ (S)-3-hydroxylauroyl-CoA + NAD(+) | intracellular | 1.1.1.211, 1.1.1.35 | PHYPADRAFT_129343 | -
(S)-3-Hydroxydodecanoyl-CoA hydro-lyase | H2O + trans-dodec-2-enoyl-CoA(4-) ⇌ (S)-3-hydroxylauroyl-CoA | intracellular | 4.2.1.17, 4.2.1.74 | PHYPADRAFT_143267 or PHYPADRAFT_129343 | -
primary_alcohol:NAD+ oxidoreductase | H(+) + NADH(2-) + aldehyde ⇌ NAD(+) + a primary alcohol | intracellular | 1.1.1.1, 1.1.1.71 | PHYPADRAFT_101898 or PHYPADRAFT_105455 or PHYPADRAFT_119828 or PHYPADRAFT_137950 or PHYPADRAFT_183406 | -
(S)-3-Hydroxytetradecanoyl-CoA:NAD+ oxidoreductase | H(+) + NADH(2-) + 3-oxotetradecanoyl-CoA ⇌ (S)-3-hydroxytetradecanoyl-CoA + NAD(+) | intracellular | 1.1.1.211, 1.1.1.35 | PHYPADRAFT_129343 | -
(S)-3-Hydroxytetradecanoyl-CoA hydro-lyase | H2O + trans-tetradec-2-enoyl-CoA ⇌ (S)-3-hydroxytetradecanoyl-CoA | intracellular | 4.2.1.17, 4.2.1.74 | PHYPADRAFT_143267 or PHYPADRAFT_129343 | -
Aldehyde:NAD+ oxidoreductase | H2O + aldehyde + NAD(+) ⇌ 2 H(+) + NADH(2-) + fatty acid anion | intracellular | 1.2.1.3, 1.2.1.5 | PHYPADRAFT_110382 or PHYPADRAFT_132136 or PHYPADRAFT_148137 or PHYPADRAFT_155901 or PHYPADRAFT_165560 or PHYPADRAFT_177869 or PHYPADRAFT_233087 | -
(S)-3-Hydroxyhexadecanoyl-CoA:NAD+ oxidoreductase | H(+) + NADH(2-) + 3-oxopalmitoyl-CoA(4-) ⇌ NAD(+) + (S)-3-hydroxypalmitoyl-CoA | intracellular | 1.1.1.211, 1.1.1.35 | PHYPADRAFT_129343 | -
(S)-3-Hydroxyhexadecanoyl-CoA hydro-lyase | H2O + (E)-hexadec-2-enoyl-CoA ⇌ (S)-3-hydroxypalmitoyl-CoA | intracellular | 4.2.1.17, 4.2.1.74 | PHYPADRAFT_143267 or PHYPADRAFT_129343 | -
Butanoyl-CoA:oxygen 2-oxidoreductase | H(+) + crotonoyl-CoA(4-) + FADH2 ⇌ H(+) + butanoyl-CoA + FAD | intracellular | 1.3.3.6, 1.3.8.1, 1.3.8.7, 1.3.99.-, 1.3.99.2, 1.3.99.3 | PHYPADRAFT_120649 or PHYPADRAFT_148260 or PHYPADRAFT_102649 or PHYPADRAFT_186552 or PHYPADRAFT_207164 or PHYPADRAFT_217871 or PHYPADRAFT_221246 or PHYPADRAFT_231834 | -
butanoyl-CoA:acetyl-CoA C-butanoyltransferase | CoA + 3-oxohexanoyl-CoA ⇌ acetyl-CoA(4-) + butanoyl-CoA | intracellular | 2.3.1.155, 2.3.1.16, 2.3.1.9 | PHYPADRAFT_218604 or PHYPADRAFT_125611 or PHYPADRAFT_211002 | -
Hexanoyl-CoA:acetyl-CoA C-acyltransferase | CoA + 3-oxooctanoyl-CoA ⇌ acetyl-CoA(4-) + hexanoyl-CoA | intracellular | 2.3.1.155, 2.3.1.16, 2.3.1.9 | PHYPADRAFT_125611 or PHYPADRAFT_211002 | -
Octanoyl-CoA:acetyl-CoA C-acyltransferase | CoA + 3-oxodecanoyl-CoA ⇌ acetyl-CoA(4-) + octanoyl-CoA(4-) | intracellular | 2.3.1.155, 2.3.1.16, 2.3.1.9 | PHYPADRAFT_125611 or PHYPADRAFT_211002 | -
Decanoyl-CoA:acetyl-CoA C-acyltransferase | CoA + 3-oxolauroyl-CoA ⇌ acetyl-CoA(4-) + decanoyl-CoA | intracellular | 2.3.1.155, 2.3.1.16, 2.3.1.9 | PHYPADRAFT_125611 or PHYPADRAFT_211002 | -
Lauroyl-CoA:acetyl-CoA C-acyltransferase | CoA + 3-oxotetradecanoyl-CoA ⇌ acetyl-CoA(4-) + lauroyl-CoA(4-) | intracellular | 2.3.1.155, 2.3.1.16, 2.3.1.9 | PHYPADRAFT_125611 or PHYPADRAFT_211002 | -
myristoyl-CoA:acetylCoA C-myristoyltransferase | CoA + 3-oxopalmitoyl-CoA(4-) ⇌ acetyl-CoA(4-) + myristoyl-CoA(4-) | intracellular | 2.3.1.155, 2.3.1.16, 2.3.1.9 | PHYPADRAFT_125611 or PHYPADRAFT_211002 | -
Acetyl-CoA:acetyl-CoA C-acetyltransferase | CoA + acetoacetyl-CoA(4-) ⇌ 2 acetyl-CoA(4-) | intracellular | 2.3.1.16, 2.3.1.9 | PHYPADRAFT_218604 | -
Tetradecanoyl-CoA:(acceptor) 2,3-oxidoreductase | H(+) + myristoyl-CoA(4-) + FAD ⇌ H(+) + FADH2 + trans-tetradec-2-enoyl-CoA | intracellular | 1.3.3.6, 1.3.8.7, 1.3.8.8, 1.3.8.9, 1.3.99.-, 1.3.99.13, 1.3.99.3 | PHYPADRAFT_120649 or PHYPADRAFT_148260 or PHYPADRAFT_102649 or PHYPADRAFT_186552 or PHYPADRAFT_207164 or PHYPADRAFT_217871 or PHYPADRAFT_221246 or PHYPADRAFT_231834 or PHYPADRAFT_118360 | -
Lauroyl-CoA:(acceptor) 2,3-oxidoreductase | H(+) + lauroyl-CoA(4-) + FAD ⇌ H(+) + FADH2 + trans-dodec-2-enoyl-CoA(4-) | intracellular | 1.3.3.6, 1.3.8.7, 1.3.8.8, 1.3.99.-, 1.3.99.13, 1.3.99.3 | PHYPADRAFT_120649 or PHYPADRAFT_148260 or PHYPADRAFT_102649 or PHYPADRAFT_186552 or PHYPADRAFT_207164 or PHYPADRAFT_217871 or PHYPADRAFT_221246 or PHYPADRAFT_231834 or PHYPADRAFT_118360 | -
Decanoyl-CoA:(acceptor) 2,3-oxidoreductase | H(+) + FADH2 + trans-dec-2-enoyl-CoA ⇌ H(+) + decanoyl-CoA + FAD | intracellular | 1.3.3.6, 1.3.8.7, 1.3.8.8, 1.3.99.-, 1.3.99.13, 1.3.99.3 | PHYPADRAFT_120649 or PHYPADRAFT_148260 or PHYPADRAFT_102649 or PHYPADRAFT_186552 or PHYPADRAFT_207164 or PHYPADRAFT_217871 or PHYPADRAFT_221246 or PHYPADRAFT_231834 or PHYPADRAFT_118360 | -
Octanoyl-CoA:oxygen 2-oxidoreductase | H(+) + octanoyl-CoA(4-) + FAD ⇌ H(+) + FADH2 + trans-oct-2-enoyl-CoA | intracellular | 1.3.3.6, 1.3.8.7, 1.3.8.8, 1.3.99.-, 1.3.99.13, 1.3.99.3 | PHYPADRAFT_120649 or PHYPADRAFT_148260 or PHYPADRAFT_102649 or PHYPADRAFT_186552 or PHYPADRAFT_207164 or PHYPADRAFT_217871 or PHYPADRAFT_221246 or PHYPADRAFT_231834 or PHYPADRAFT_118360 | -
Hexanoyl-CoA:(acceptor) 2,3-oxidoreductase | H(+) + FADH2 + trans-hex-2-enoyl-CoA ⇌ H(+) + hexanoyl-CoA + FAD | intracellular | 1.3.3.6, 1.3.8.1, 1.3.8.7, 1.3.8.8, 1.3.99.-, 1.3.99.13, 1.3.99.2, 1.3.99.3 | PHYPADRAFT_120649 or PHYPADRAFT_148260 or PHYPADRAFT_102649 or PHYPADRAFT_186552 or PHYPADRAFT_207164 or PHYPADRAFT_217871 or PHYPADRAFT_221246 or PHYPADRAFT_231834 or PHYPADRAFT_118360 | -
Palmitoyl-CoA:oxygen 2-oxidoreductase | H(+) + palmitoyl-CoA + FAD ⇌ H(+) + FADH2 + (E)-hexadec-2-enoyl-CoA | intracellular | 1.3.3.6, 1.3.8.7, 1.3.8.8, 1.3.8.9, 1.3.99.-, 1.3.99.13, 1.3.99.3 | PHYPADRAFT_120649 or PHYPADRAFT_148260 or PHYPADRAFT_102649 or PHYPADRAFT_186552 or PHYPADRAFT_207164 or PHYPADRAFT_217871 or PHYPADRAFT_221246 or PHYPADRAFT_231834 or PHYPADRAFT_118360 | -
Palmitate:CoA ligase (AMP-forming) | diphosphate(3-) + AMP + palmitoyl-CoA ⇌ palmitate + CoA + ATP | intracellular | 6.2.1.12, 6.2.1.3 | PHYPADRAFT_134109 or PHYPADRAFT_134552 or PHYPADRAFT_142073 or PHYPADRAFT_169848 or PHYPADRAFT_175357 or PHYPADRAFT_181177 or PHYPADRAFT_194487 or PHYPADRAFT_227327 or PHYPADRAFT_228033 or PHYPADRAFT_71570 or PHYPADRAFT_129823 or PHYPADRAFT_183116 | -

Genes: PHYPADRAFT_143267, PHYPADRAFT_129343, PHYPADRAFT_114928, PHYPADRAFT_120649, PHYPADRAFT_148260, PHYPADRAFT_102649, PHYPADRAFT_186552, PHYPADRAFT_207164, PHYPADRAFT_217871, PHYPADRAFT_221246, PHYPADRAFT_231834, PHYPADRAFT_218604, PHYPADRAFT_125611, PHYPADRAFT_211002, PHYPADRAFT_118360, PHYPADRAFT_101898, PHYPADRAFT_105455, PHYPADRAFT_119828, PHYPADRAFT_137950, PHYPADRAFT_183406, PHYPADRAFT_110382, PHYPADRAFT_132136, PHYPADRAFT_148137, PHYPADRAFT_155901, PHYPADRAFT_165560, PHYPADRAFT_177869, PHYPADRAFT_233087, PHYPADRAFT_134109, PHYPADRAFT_134552, PHYPADRAFT_142073, PHYPADRAFT_169848, PHYPADRAFT_175357, PHYPADRAFT_181177, PHYPADRAFT_194487, PHYPADRAFT_227327, PHYPADRAFT_228033, PHYPADRAFT_71570, PHYPADRAFT_129823, PHYPADRAFT_183116